Organism: Trifolium pratense
Source: MapMan bin assignment (PLAZA 5.0)

Genes assigned to this bin (2):
- TPR.G17447
- TPR.G7828

MapMan bin: Coenzyme metabolism > iron-sulfur cluster assembly machinery > plastidial SUF system > assembly phase > SUF-BCD scaffold complex > component SUF-D
Identifier: 7.11.1.1.1.3
Parent bin: Coenzyme metabolism > iron-sulfur cluster assembly machinery > plastidial SUF system > assembly phase > SUF-BCD scaffold complex
